A KEGG organism pathway
Organism: Halorussus limi (Prokaryotes > Archaea > Methanobacteriota > Halorussus)
The steps and any description are KEGG's general ones. This genome's genes are matched to them by orthology.

## Reactions
3-Oxopropanoate => Acetyl-CoA. 3-Oxopropanoate + CoA + NAD+ <=> Acetyl-CoA + CO2 + NADH + H+ (R00705, EC 1.2.1.18, 1.2.1.27). Catalysed by malonate-semialdehyde dehydrogenase (acetylating) / methylmalonate-semialdehyde dehydrogenase: M0R89_04865.
3-Oxopropanoate => Acetyl-CoA. 3-Oxopropanoate + CoA + NADP+ <=> Acetyl-CoA + CO2 + NADPH + H+ (R00706, EC 1.2.1.18). Catalysed by malonate-semialdehyde dehydrogenase (acetylating) / methylmalonate-semialdehyde dehydrogenase: M0R89_04865.
beta-Alanine <=> 3-Oxopropanoate. beta-Alanine + 2-Oxoglutarate <=> 3-Oxopropanoate + L-Glutamate (R00908, EC 2.6.1.19). Catalysed by 4-aminobutyrate aminotransferase: M0R89_01130; 4-aminobutyrate aminotransferase / (S)-3-amino-2-methylpropionate transaminase / 5-aminovalerate transaminase: M0R89_04925.
beta-Alanine => D-4'-Phosphopantothenate. ATP + (R)-4-Phosphopantoate + beta-Alanine <=> AMP + Diphosphate + D-4'-Phosphopantothenate (R09379, EC 6.3.2.36). Catalysed by 4-phosphopantoate---beta-alanine ligase: M0R89_10540.
L-Aspartate => beta-Alanine. L-Aspartate <=> beta-Alanine + CO2 (R00489, EC 4.1.1.11). Catalysed by tyrosine decarboxylase / aspartate 1-decarboxylase: mfnA (M0R89_11045).
3-Ureidopropionate <=> beta-Alanine. 3-Ureidopropionate + H2O <=> beta-Alanine + CO2 + Ammonia (R00905, EC 3.5.1.6). Catalysed by beta-ureidopropionase / N-carbamoyl-L-amino-acid hydrolase: M0R89_03750, M0R89_18915.
3-Aminopropanal => beta-Alanine. 3-Aminopropanal + NAD+ + H2O <=> beta-Alanine + NADH + H+ (R00904, EC 1.2.1.3). Catalysed by aldehyde dehydrogenase (NAD+): M0R89_04880, M0R89_07970, M0R89_16600, M0R89_19670.
4-Aminobutyraldehyde => 4-Aminobutanoate. 4-Aminobutyraldehyde + NAD+ + H2O <=> 4-Aminobutanoate + NADH + H+ (R02549, EC 1.2.1.3). Catalysed by aldehyde dehydrogenase (NAD+): M0R89_04880, M0R89_07970, M0R89_16600, M0R89_19670.

The pathway described above: beta-Alanine metabolism - Halorussus limi
KEGG pathway halx00410
Class: Metabolism > Metabolism of other amino acids
